L-proline biosynthesis in Streptomyces griseorubiginosus

Class: Amino-acid biosynthesis. Proteins placed by automatic annotation (unreviewed entries).

Sub-pathway: L-glutamate 5-semialdehyde from L-glutamate
Step 1 of 2: glutamate 5-kinase (EC 2.7.2.11). Genes: proB (AQJ54_07965, A0A124HZ10)
  L-glutamate + ATP = L-glutamyl 5-phosphate + ADP [RHEA:14877]
Step 2 of 2: glutamate-5-semialdehyde dehydrogenase (EC 1.2.1.41). Genes: proA (AQJ54_07975, A0A101S911)
  L-glutamate 5-semialdehyde + phosphate + NADP(+) = L-glutamyl 5-phosphate + NADPH + H(+) [RHEA:19541]

Sub-pathway: L-proline from L-glutamate 5-semialdehyde
Step 1 of 1: pyrroline-5-carboxylate reductase (EC 1.5.1.2). Genes: proC (AQJ54_31930, A0A124HWS6)
  L-proline + NAD(+) = (S)-1-pyrroline-5-carboxylate + NADH + 2 H(+) [RHEA:14105]
  L-proline + NADP(+) = (S)-1-pyrroline-5-carboxylate + NADPH + 2 H(+) [RHEA:14109]

Not placed at a step:
Other members. Genes: rocD (AQJ54_25005, A0A101RZ00)
